One subsystem of EMBL GEMs Bacillus marisflavi JCM 11544, a genome-scale metabolic model of Bacillus marisflavi JCM 11544: 6 reactions and 1 gene.
The model file names no subsystems; reactions are grouped by the subsystem or pathway that their identifiers have in BiGG, VMH, KEGG or MetaCyc, so a group may be only a fragment of its pathway.

reaction | equation | compartment | EC | gene rule | PMID
3 4 dihydroxyphenylacetate 2 3 dioxygenase | O2 + 3-4-Dihydroxyphenylacetate -> H+ + 2-Hydroxy-5-carboxymethylmuconate-Semialdehyde | cytosol | 1.13.11.15 | - | -
4 carboxy 2 hydroxymuconate 6 semialdehyde dehydrogenase | H2O + NAD+ + 2-Hydroxy-5-carboxymethylmuconate-Semialdehyde -> 2 H+ + NADH + 5-Carboxymethyl-2-hydroxymuconate | cytosol | 1.2.1.60 | - | -
5 carboxymethyl 2 hydroxymuconate delta isomerase | 5-Carboxymethyl-2-hydroxymuconate -> 5-Carboxy-2-oxohept-3-enedioate | cytosol | 5.3.3.10 | - | -
5 carboxy 2 oxohept 3 enedioate decarboxylation | H+ + 5-Carboxy-2-oxohept-3-enedioate -> CO2 + 2-Hydroxyhepta-2-4-dienedioate | cytosol | - | WP_053427580.1 | -
2hh24dd hydratase | H2O + 2-Hydroxyhepta-2-4-dienedioate -> 4-Hydroxy-2-ketopimelate | cytosol | - | - | -
4h2kpi Lyase | 4-Hydroxy-2-ketopimelate -> Pyruvate + Succinic semialdehyde | cytosol | 4.1.2.52 | - | -

Subsystem: 4 hydroxyphenylacetate catabolism